MapMan bin: DNA damage response > homologous recombination repair (HR) > Smc5-Smc6 complex > NSE2-SMC5-SMC6 subcomplex
Species: Spirodela polyrhiza
Database: MapMan bin assignment (MapMan store resource 545)
Identifier: 14.3.4.1
Parent bin: DNA damage response > homologous recombination repair (HR) > Smc5-Smc6 complex
Child terms with annotated genes: DNA damage response > homologous recombination repair (HR) > Smc5-Smc6 complex > NSE2-SMC5-SMC6 subcomplex > component SMC5 (1); DNA damage response > homologous recombination repair (HR) > Smc5-Smc6 complex > NSE2-SMC5-SMC6 subcomplex > component SMC6 (1); DNA damage response > homologous recombination repair (HR) > Smc5-Smc6 complex > NSE2-SMC5-SMC6 subcomplex > SUMO-ligase component HYP2/NSE2 (1)

DNA damage response > homologous recombination repair (HR) > Smc5-Smc6 complex > NSE2-SMC5-SMC6 subcomplex > component SMC5 (1):
spipo4g0033900

DNA damage response > homologous recombination repair (HR) > Smc5-Smc6 complex > NSE2-SMC5-SMC6 subcomplex > component SMC6 (1):
- spipo1g0082200

DNA damage response > homologous recombination repair (HR) > Smc5-Smc6 complex > NSE2-SMC5-SMC6 subcomplex > SUMO-ligase component HYP2/NSE2 (1):
spipo18g0014700
